Organism: Trochodendron aralioides
Source: MapMan bin assignment (PLAZA 5.0)

Genes assigned to this bin (5):
TAR371G0403 TAR374G0252 TAR374G0883 TAR622G1027 TAR629G1877

MapMan bin: Cell cycle organisation > cytokinesis > preprophase microtubule organization > TON1-TRM-PP2A (TTP) preprophase band formation complex > component TRM
Identifier: 13.4.1.2.2
Parent bin: Cell cycle organisation > cytokinesis > preprophase microtubule organization > TON1-TRM-PP2A (TTP) preprophase band formation complex
